Pathway: beta-Alanine metabolism - Mercurialis annua (annual mercury)
KEGG pathway mean00410
Organism: Mercurialis annua (annual mercury) (Eukaryotes > Plants > Eudicots > Spurge family)
Projected from a reference pathway through KEGG orthologs, so not all of it need apply to this organism.
Only part of this genome's gene assignments is listed here.
Class: Metabolism > Metabolism of other amino acids

Pyrimidine degradation, uracil => beta-alanine, thymine => 3-aminoisobutanoate (module M00046, complete in this genome)
Step 1: Uracil <=> 5,6-Dihydrouracil. 5,6-Dihydrouracil + NADP+ <=> Uracil + NADPH + H+ (R00978, EC 1.3.1.2). Catalysed by dihydropyrimidine dehydrogenase (NADP+): 126669792.
Step 2: 5,6-Dihydrouracil <=> 3-Ureidopropionate. 5,6-Dihydrouracil + H2O <=> 3-Ureidopropionate (R02269, EC 3.5.2.2). Catalysed by dihydropyrimidinase: 126686843.
Step 3: 3-Ureidopropionate <=> beta-Alanine. 3-Ureidopropionate + H2O <=> beta-Alanine + CO2 + Ammonia (R00905, EC 3.5.1.6). Catalysed by beta-ureidopropionase: 126660640.
Step 4: New starting compound: Thymine => (R)-5,6-Dihydrothymine. (R)-5,6-Dihydrothymine + NADP+ <=> Thymine + NADPH + H+ (R01415, EC 1.3.1.2). Catalysed by dihydropyrimidine dehydrogenase (NADP+): 126669792.
Step 5: (R)-5,6-Dihydrothymine => (R)-3-Ureidoisobutyrate. (R)-5,6-Dihydrothymine + H2O <=> (R)-3-Ureidoisobutyrate (R03055, EC 3.5.2.2). Catalysed by dihydropyrimidinase: 126686843.
Step 6: (R)-3-Ureidoisobutyrate => (R)-3-Amino-2-methylpropanoate. (R)-3-Ureidoisobutyrate + H2O <=> (R)-3-Amino-2-methylpropanoate + CO2 + Ammonia (R04666, EC 3.5.1.6). Catalysed by beta-ureidopropionase: 126660640.

Malonate semialdehyde pathway, propanoyl-CoA => acetyl-CoA (module M00013, partly present)
Step 1: Propanoyl-CoA <=> Propenoyl-CoA. Propanoyl-CoA + Oxygen <=> Propenoyl-CoA + Hydrogen peroxide (R12356, EC 1.3.3.6). Catalysed by acyl-CoA oxidase: 126655379, 126655824, 126656250, 126664582.
Step 2: Propenoyl-CoA <=> 3-Hydroxypropionyl-CoA. 3-Hydroxypropionyl-CoA <=> Propenoyl-CoA + H2O (R03045, EC 4.2.1.17). Catalysed by enoyl-CoA hydratase: 126670736.
Step 3: 3-Hydroxypropionyl-CoA <=> 3-Hydroxypropanoate. 3-Hydroxypropanoate + CoA <=> 3-Hydroxypropionyl-CoA + H2O (R03158, EC 3.1.2.4). Catalysed by 3-hydroxyisobutyryl-CoA hydrolase: 126653435, 126660907, 126664998, 126670574, 126673966, 126676181, 126679461, 126688051.
Step 4: 3-Hydroxypropanoate <=> 3-Oxopropanoate. 3-Hydroxypropanoate + NAD+ <=> 3-Oxopropanoate + NADH + H+ (R01608, EC 1.1.1.59). Catalysed by 3-hydroxyisobutyrate/3-hydroxypropionate dehydrogenase: 126674839.
Step 5: 3-Oxopropanoate => Acetyl-CoA. 3-Oxopropanoate + CoA + NAD+ <=> Acetyl-CoA + CO2 + NADH + H+ (R00705, EC 1.2.1.18, 1.2.1.27). Catalysed by malonate-semialdehyde dehydrogenase (acetylating) / methylmalonate-semialdehyde dehydrogenase: 126655362, 126659882, 126661067. Alternatively: 3-Oxopropanoate + CoA + NADP+ <=> Acetyl-CoA + CO2 + NADPH + H+ (R00706, EC 1.2.1.18). Catalysed by malonate-semialdehyde dehydrogenase (acetylating) / methylmalonate-semialdehyde dehydrogenase: 126655362, 126659882, 126661067.

Further reactions
* beta-Alanine => Pantothenate. ATP + (R)-Pantoate + beta-Alanine <=> AMP + Diphosphate + Pantothenate (R02473, EC 6.3.2.1). Catalysed by pantoate--beta-alanine ligase: 126655897.
* L-Aspartate => beta-Alanine. L-Aspartate <=> beta-Alanine + CO2 (R00489, EC 4.1.1.15). Catalysed by glutamate decarboxylase: 126667339, 126679068, 126679069, 126679827.
* Malonyl-CoA => Acetyl-CoA. Malonyl-CoA <=> Acetyl-CoA + CO2 (R00233, EC 4.1.1.9). Catalysed by malonyl-CoA decarboxylase: 126681017.
* Spermine => Spermidine + 3-Aminopropanal. Spermine + Oxygen + H2O <=> Spermidine + 3-Aminopropanal + Hydrogen peroxide (R09076, EC 1.5.3.16, 1.5.3.17). Catalysed by spermine oxidase: 126670125; polyamine oxidase: 126662173, 126675076; polyamine oxidase: 126677646, 126677683.
* 3-Aminopropanal => beta-Alanine. 3-Aminopropanal + NAD+ + H2O <=> beta-Alanine + NADH + H+ (R00904, EC 1.2.1.3). Catalysed by aldehyde dehydrogenase (NAD+): 126655868, 126657061, 126668842, 126672105, 126673709, 126676884, 130014452; aldehyde dehydrogenase family 7 member A1: 126682159.
* Spermidine => 1,3-Diaminopropane + 4-Aminobutyraldehyde. Spermidine + Oxygen + H2O <=> 1,3-Diaminopropane + 4-Aminobutyraldehyde + Hydrogen peroxide (R01914, EC 1.5.3.14). Catalysed by polyamine oxidase: 126662173, 126675076.
* 4-Aminobutyraldehyde => 4-Aminobutanoate. 4-Aminobutyraldehyde + NAD+ + H2O <=> 4-Aminobutanoate + NADH + H+ (R02549, EC 1.2.1.3). Catalysed by aldehyde dehydrogenase (NAD+): 126655868, 126657061, 126668842, 126672105, 126673709, 126676884, 130014452; aldehyde dehydrogenase family 7 member A1: 126682159.
* 1,3-Diaminopropane => 3-Aminopropanal. 1,3-Diaminopropane + Oxygen + H2O <=> 3-Aminopropanal + Ammonia + Hydrogen peroxide (R03139, EC 1.4.3.21). Catalysed by primary-amine oxidase: 126655743, 126667470, 126669208, 126669209, 126669453, 126670270, 126670271, 126673365, 126677256, 126679203.
* Spermidine => 3-Aminopropanal. Spermidine + Oxygen + H2O <=> Putrescine + 3-Aminopropanal + Hydrogen peroxide (R09077, EC 1.5.3.17). Catalysed by polyamine oxidase: 126677646, 126677683.

Modules complete in this genome
* Pyrimidine degradation, uracil => beta-alanine, thymine => 3-aminoisobutanoate (M00046)
